Organism: Paenibacillus amylolyticus. Proteins placed by automatic annotation (unreviewed entries).

Sub-pathway: heme O from protoheme
Step 1 of 1: heme o synthase (EC 2.5.1.141). Genes: ctaB (EC604_07860, A0A5M9WQI7), cyoE (EC604_24645, A0A5M9WZK7)
  heme b + (2E,6E)-farnesyl diphosphate + H2O = Fe(II)-heme o + diphosphate [RHEA:28070]

Pathway: heme O biosynthesis (porphyrin-containing compound metabolism) in Paenibacillus amylolyticus.
